# Cell cycle organisation > DNA replication > telomere replication > telomere integrity maintenance complex > component TEN1

Organism: Citrus clementina
Source: MapMan bin assignment (PLAZA 5.0)

Genes assigned to this bin (1):
- LOC18042676 (CST complex subunit TEN1)

Identifier: 13.2.5.2.2
Parent bin: Cell cycle organisation > DNA replication > telomere replication > telomere integrity maintenance complex
